# Il2rb
Organism: Rattus norvegicus (translated from human by orthology)
Identifier: A0A0G2KA53

Regulation collected from pathway and interaction resources:
1. Il2rg inhibits Il2rb [DIP, HINT, HPRD, InnateDB, Lit-BM-17, NetPath, SPIKE, Wang; PMID 10903799, 8006584, 1545122, 16293754, 16477002, 20816854, 22446627, 23104097, 28405498, 7681595, 8026467, 11886175, 15178252, 8568232, 7514277, 8260650, 11851401, 16189514]
2. Il2 (Interleukin-2) activates Il2rb [CellCall, CellTalkDB, DIP, DLRP, Fantom5, Guide2Pharma, HINT, HPMR, HPRD, InnateDB, IntAct, NetPath, Ramilowski2015, SIGNOR, SPIKE, STRING, UniProt, Wang, connectomeDB2020, iTALK; PMID 11035066, 15265897, 8049354, 22446627, 8006584, 15178252, 16293754, 16477002, 1940342, 28405498, 3095922, 3098894, 15933202, 8568232, 3116143, 8260650]
3. A0A8I6AM23 activates Il2rb [BioGRID, DIP, HINT, HPRD, HPRD-phos, InnateDB, NetPath, PhosphoPoint, PhosphoSite, SIGNOR, SPIKE, Wang, iPTMnet, phosphoELM; PMID 9553136, 9774657, 7973658, 10373548, 12133952, 7973657, 7973659, 8041779, 8700888, 7499411, 8643566]
4. Il15 (Interleukin-15) activates Il2rb [CellCall, CellTalkDB, DIP, DLRP, Fantom5, Guide2Pharma, HINT, HPMR, HPRD, InnateDB, IntAct, Lit-BM-17, NetPath, Ramilowski2015, SPIKE, STRING, Wang, connectomeDB2020, iTALK; PMID 15265897, 8026467, 9176231, 10903799, 19710453, 23104097, 8178155, 25416956, 16189514]
5. Jak3 (Tyrosine-protein kinase JAK3) inhibits Il2rb [HPRD, InnateDB, NetPath, PhosphoPoint, SPIKE, Wang; PMID 10825200, 7973659, 9553136, 7973657, 7693677, 16189514]
6. Lck activates Il2rb [HPRD, NetPath, PhosphoNetworks, PhosphoPoint, PhosphoSite, SIGNOR, SPIKE, Wang, iPTMnet, phosphoELM; PMID 10214954, 2047859, 10602027, 12200137, 18348982, 16189514]
7. A6J6S3 acts on Il2rb [HPRD, NetPath, PhosphoPoint, SPIKE, Wang; PMID 7600304, 9520455]
8. Il15ra activates Il2rb [HPRD, SIGNOR, Wang; PMID 7641685, 17709786]
9. Ptpn6 inhibits Il2rb [HPRD, InnateDB, NetPath, SIGNOR, SPIKE, Wang; PMID 9520455, 9973481]
10. A6HL40 inhibits Il2rb [HPRD, InnateDB, NetPath, SPIKE, Wang; PMID 10373548]
11. A6K4I9 inhibits Il2rb [BioGRID, HPRD, NetPath, SPIKE, Wang; PMID 11133764]
12. Fyn acts on Il2rb [HPRD, NetPath, PhosphoPoint; PMID 8483935]
13. Lyn (Tyrosine-protein kinase Lyn) acts on Il2rb [HPRD, NetPath, PhosphoPoint, SPIKE; PMID 1557373]
14. Mapk3 (Mitogen-activated protein kinase 3) acts on Il2rb [PhosphoSite, iPTMnet; PMID 26152718]
15. Raf1 acts on Il2rb [HPRD, InnateDB, NetPath, PhosphoPoint, SPIKE, Wang; PMID 1639773]
16. Signalling regulators without a cited paper, each activates Il2rb: A0A0G2K4S5, A0A8J8XB15, A0A8J8YPS9, B2m, Cd247, Cd3d, Cd3e, Cd3g, Cd8a, Cd8b, E9PTZ9, F1LQF2, Il6, RT1-A2, RT1-CE11 [Wang]
17. Signalling regulators without a cited paper, each inhibits Il2rb: A0A8I6A963, A6H9E6, Cbl, Cblb, Cblc, Rhoa, Socs2 [Wang]; Il1rn [Guide2Pharma]
18. Signalling regulators without a cited paper, each acts on Il2rb: Mapk1 [PhosphoSite, iPTMnet]
19. Egr1 induces transcription of Il2rb [RegNetwork, TRED, TRRUST, DoRothEA confidence A; PMID 9199305]
20. Ets1 induces transcription of Il2rb [HOCOMOCO, RegNetwork, TFactS, TRED, TRRD, TRRUST, DoRothEA confidence A; PMID 8413220]
21. Foxp3 regulates transcription of Il2rb [HTRIdb; PMID 20554955]
22. Rxra induces transcription of Il2rb [TRRUST, DoRothEA confidence D; PMID 12149223]
23. Sp1 (Transcription factor Sp1) induces transcription of Il2rb [GEREDB, RegNetwork, TRED, TRRUST, DoRothEA confidence A; PMID 9199305]
24. Wt1 induces transcription of Il2rb [RegNetwork, TRED, TRRUST, DoRothEA confidence A; PMID 11960373]
25. Transcription factors without a cited paper, each induces transcription of Il2rb: A6JL60 [TFactS]
26. Binding partners, no direction known: A0A0G2JZE6 [HPRD, SPIKE; PMID 12960323, 16189514]; A6I5C4 [HPRD, NetPath, Wang; PMID 9774657]; Cish [HPRD, InnateDB, NetPath, SPIKE, Wang; PMID 10514520, 16189514]; Eif3b [HPRD, NetPath, SPIKE; PMID 7693677]; Il2rb [HINT, NetPath; PMID 16477002, 22446627, 35325595, 1557373, 2047859, 7514277, 7600304, 7693677, 8026467, 8260650, 8631883]; Pik3r2 [NetPath, Wang; PMID 9774657]; Shb [HPRD, NetPath, Wang; PMID 12200137]; Stat5b [HINT, HPRD, NetPath, SPIKE, Wang; PMID 10602027, 21516110, 8631883]